Organism: Candidatus Purcelliella pentastirinorum. Proteins placed by automatic annotation (unreviewed entries).

Sub-pathway: sulfite from sulfate
Step 1 of 3: sulfate adenylyltransferase (EC 2.7.7.4). Genes: cysD (C9I82_059, A0A346DZ82)
  sulfate + ATP + H(+) = adenosine 5'-phosphosulfate + diphosphate [RHEA:18133]
Step 2 of 3: adenylyl-sulfate kinase (EC 2.7.1.25). Genes: cysC (C9I82_057, A0A346DZ80)
  adenosine 5'-phosphosulfate + ATP = 3'-phosphoadenylyl sulfate + ADP + H(+) [RHEA:24152]
Step 3 of 3: phosphoadenylyl-sulfate reductase (thioredoxin) (EC 1.8.4.8). Genes: cysH (C9I82_061, A0A346DZ84)
  [thioredoxin]-disulfide + sulfite + adenosine 3',5'-bisphosphate + 2 H(+) = [thioredoxin]-dithiol + 3'-phosphoadenylyl sulfate [RHEA:11724]

Sub-pathway: hydrogen sulfide from sulfite (NADPH route)
Step 1 of 1: assimilatory sulfite reductase (NADPH) (EC 1.8.1.2). Genes: cysI (C9I82_062, A0A346DZ85), C9I82_063 (A0A346DZ86)
  hydrogen sulfide + 3 NADP(+) + 3 H2O = sulfite + 3 NADPH + 4 H(+) [RHEA:13801]

Pathway: hydrogen sulfide biosynthesis (sulfur metabolism) in Candidatus Purcelliella pentastirinorum.
